Nucleotide metabolism > purines > ribonucleotide (RN) anabolism > aminoimidazole RN synthase
Anthoceros agrestis, MapMan bin assignment (PLAZA 5.0)

Identifier: 6.1.1.5
Parent bin: Nucleotide metabolism > purines > ribonucleotide (RN) anabolism

Genes assigned to this bin (3):
- AagrBONN_evm.TU.Sc2ySwM_368.880
- AagrBONN_evm.TU.Sc2ySwM_344.1369
- AagrBONN_evm.TU.Sc2ySwM_368.885
